A KEGG organism pathway
Organism: Sporosarcina jeotgali (Prokaryotes > Bacteria > Bacilli > Sporosarcina)
Derived from the reference map by orthology, which does not show that the pathway is active here.
Only part of this genome's gene assignments is listed here.

## Reactions
- D-Glucose 1-phosphate => UDP-glucose. UTP + D-Glucose 1-phosphate <=> Diphosphate + UDP-glucose (R00289, EC 2.7.7.9). Catalysed by UTP--glucose-1-phosphate uridylyltransferase: galU (PGH26_02990).
- D-Glucose 6-phosphate <=> D-Fructose 6-phosphate (R00771, EC 5.3.1.9). Catalysed by glucose-6-phosphate isomerase: PGH26_13285.
- D-Fructose => D-Fructose 6-phosphate. ATP + D-Fructose <=> ADP + D-Fructose 6-phosphate (R00760, EC 2.7.1.4). Catalysed by fructokinase: PGH26_02555.

Name of this pathway: Starch and sucrose metabolism - Sporosarcina jeotgali
KEGG pathway sjt00500
Class: Metabolism > Carbohydrate metabolism
